A KEGG organism pathway
Organism: Haemophilus aegyptius (Prokaryotes > Bacteria > other Gammaproteobacteria > Haemophilus)
Projected from a reference pathway through KEGG orthologs, so not all of it need apply to this organism.

## Reaction sequence 1 (genes listed for only part of it)
1) D-Glyceraldehyde 3-phosphate + Pyruvate <=> 1-Deoxy-D-xylulose 5-phosphate. Pyruvate + D-Glyceraldehyde 3-phosphate <=> 1-Deoxy-D-xylulose 5-phosphate + CO2 (R05636, EC 2.2.1.7). Catalysed by 1-deoxy-D-xylulose-5-phosphate synthase: dxs (NCTC8502_01650).
2) 1-Deoxy-D-xylulose 5-phosphate => 2-C-Methyl-D-erythritol 4-phosphate. 2-C-Methyl-D-erythritol 4-phosphate + NADP+ <=> 1-Deoxy-D-xylulose 5-phosphate + NADPH + H+ (R05688, EC 1.1.1.267). Catalysed by 1-deoxy-D-xylulose-5-phosphate reductoisomerase: dxr (NCTC8502_00196).
3) 2-C-Methyl-D-erythritol 4-phosphate => 4-(Cytidine 5'-diphospho)-2-C-methyl-D-erythritol. 2-C-Methyl-D-erythritol 4-phosphate + CTP <=> 4-(Cytidine 5'-diphospho)-2-C-methyl-D-erythritol + Diphosphate (R05633, EC 2.7.7.60). Catalysed by 2-C-methyl-D-erythritol 4-phosphate cytidylyltransferase: ispD (NCTC8502_00532).
4) 4-(Cytidine 5'-diphospho)-2-C-methyl-D-erythritol => 2-Phospho-4-(cytidine 5'-diphospho)-2-C-methyl-D-erythritol. 4-(Cytidine 5'-diphospho)-2-C-methyl-D-erythritol + ATP <=> 2-Phospho-4-(cytidine 5'-diphospho)-2-C-methyl-D-erythritol + ADP (R05634, EC 2.7.1.148). Catalysed by 4-diphosphocytidyl-2-C-methyl-D-erythritol kinase: ispE (NCTC8502_01392).
5) 2-Phospho-4-(cytidine 5'-diphospho)-2-C-methyl-D-erythritol => 2-C-Methyl-D-erythritol 2,4-cyclodiphosphate. 2-Phospho-4-(cytidine 5'-diphospho)-2-C-methyl-D-erythritol <=> 2-C-Methyl-D-erythritol 2,4-cyclodiphosphate + CMP (R05637, EC 4.6.1.12). Catalysed by 2-C-methyl-D-erythritol 2,4-cyclodiphosphate synthase: ispF (NCTC8502_00533).
6) 2-C-Methyl-D-erythritol 2,4-cyclodiphosphate => 1-Hydroxy-2-methyl-2-butenyl 4-diphosphate. 2-C-Methyl-D-erythritol 2,4-cyclodiphosphate + 2 Reduced ferredoxin <=> 1-Hydroxy-2-methyl-2-butenyl 4-diphosphate + H2O + 2 Oxidized ferredoxin (R08689, EC 1.17.7.1). Catalysed by (E)-4-hydroxy-3-methylbut-2-enyl-diphosphate synthase: ispG (NCTC8502_00853). Alternatively: 1-Hydroxy-2-methyl-2-butenyl 4-diphosphate + H2O + Oxidized flavodoxin <=> 2-C-Methyl-D-erythritol 2,4-cyclodiphosphate + Reduced flavodoxin (R10859, EC 1.17.7.3). Catalysed by (E)-4-hydroxy-3-methylbut-2-enyl-diphosphate synthase: ispG.
7) 1-Hydroxy-2-methyl-2-butenyl 4-diphosphate => Isopentenyl diphosphate. 1-Hydroxy-2-methyl-2-butenyl 4-diphosphate + 2 Reduced ferredoxin + 2 H+ <=> Isopentenyl diphosphate + 2 Oxidized ferredoxin + H2O (R05884, EC 1.17.7.4). Catalysed by 4-hydroxy-3-methylbut-2-en-1-yl diphosphate reductase: ispH (NCTC8502_02056).
8) Isopentenyl diphosphate <=> Dimethylallyl diphosphate. Reaction R01123. No gene is listed for this step.

## Reaction sequence 2 (genes listed for only part of it)
1) Dimethylallyl diphosphate + Isopentenyl diphosphate => Geranyl diphosphate. Dimethylallyl diphosphate + Isopentenyl diphosphate <=> Diphosphate + Geranyl diphosphate (R01658, EC 2.5.1.1). Catalysed by farnesyl diphosphate synthase: ispA (NCTC8502_01649).
2) Geranyl diphosphate + Isopentenyl diphosphate => trans,trans-Farnesyl diphosphate. Geranyl diphosphate + Isopentenyl diphosphate <=> Diphosphate + trans,trans-Farnesyl diphosphate (R02003, EC 2.5.1.10). Catalysed by farnesyl diphosphate synthase: ispA.
3) trans,trans-Farnesyl diphosphate + Isopentenyl diphosphate => Geranylgeranyl diphosphate. Reaction R02061. No gene is listed for this step.

## Further reactions
* 1-Hydroxy-2-methyl-2-butenyl 4-diphosphate => Dimethylallyl diphosphate. Dimethylallyl diphosphate + 2 Oxidized ferredoxin + H2O <=> 1-Hydroxy-2-methyl-2-butenyl 4-diphosphate + 2 Reduced ferredoxin + 2 H+ (R08210, EC 1.17.7.4). Catalysed by 4-hydroxy-3-methylbut-2-en-1-yl diphosphate reductase: ispH.
* trans,trans-Farnesyl diphosphate => di-trans,poly-cis-Undecaprenyl diphosphate. trans,trans-Farnesyl diphosphate + 8 Isopentenyl diphosphate <=> di-trans,poly-cis-Undecaprenyl diphosphate + 8 Diphosphate (R06447, EC 2.5.1.31). Catalysed by undecaprenyl diphosphate synthase: uppS (NCTC8502_00081).
* trans,trans-Farnesyl diphosphate => all-trans-Octaprenyl diphosphate. trans,trans-Farnesyl diphosphate + 5 Isopentenyl diphosphate <=> all-trans-Octaprenyl diphosphate + 5 Diphosphate (R09248, EC 2.5.1.90). Catalysed by octaprenyl-diphosphate synthase: ispB (NCTC8502_00123).

The pathway described above: Terpenoid backbone biosynthesis - Haemophilus aegyptius
KEGG pathway haeg00900
Class: Metabolism > Metabolism of terpenoids and polyketides
